Organism: Rarobacter faecitabidus. Proteins placed by automatic annotation (unreviewed entries).

Sub-pathway: GMP from XMP (L-Gln route)
Step 1 of 1: GMP synthase (glutamine-hydrolyzing) (EC 6.3.5.2). Genes: guaA (FB461_1551, A0A542ZXD6)
  XMP + L-glutamine + ATP + H2O = GMP + L-glutamate + AMP + diphosphate + 2 H(+) [RHEA:11680]

Pathway: GMP biosynthesis (purine metabolism) in Rarobacter faecitabidus.
